Organism: Mus musculus (translated from human by orthology)
Evidence: text mining, prediction, high-throughput screens or automatic expansion of pathway diagrams; not curated as such by hand

Text-mined or predicted regulation:
1. Crem (cAMP-responsive element modulator) induces transcription of [this gene product] [ExTRI; PMID 17875925]
2. Pbx4 (Pre-B-cell leukemia transcription factor 4) induces transcription of [this gene product] [ExTRI; PMID 17875925]
3. Pknox1 (Homeobox protein PKNOX1) induces transcription of [this gene product] [ExTRI; PMID 17875925]
4. Sp3 (Transcription factor Sp3) induces transcription of [this gene product] [ExTRI; PMID 17875925]
5. Transcription factors without a cited paper, each regulates transcription of [this gene product]: Cebpa, Egr1, Fos, Hnf4a [PAZAR, DoRothEA confidence D]

Target: Pgk2
Identifier: P09041
Protein name: Phosphoglycerate kinase 2